# Vibrio sp. ED002

Carbohydrate-active enzymes of this genome, by CAZy family (locus or protein name [GenBank protein]).
Taxonomy ID: 2785123
Lineage: cellular organisms; Bacteria; Pseudomonadati; Pseudomonadota; Gammaproteobacteria; Vibrionales; Vibrionaceae; Vibrio; unclassified Vibrio
Glycoside Hydrolases (GH) in 71 proteins; GlycosylTransferases (GT) in 36 proteins; Polysaccharide Lyases (PL) in 8 proteins; Carbohydrate Esterases (CE) in 3 proteins; Auxiliary Activitys (AA) in 2 proteins; Carbohydrate-Binding Modules (CBM) in 28 proteins

GH1 (3): ITG12_05245 [UQA51738.1]; ITG12_25120 [UQA53082.1]; ITG12_25860 [UQA53215.1]
GH2 (3): ITG12_22685 [UQA52621.1]; ITG12_14615 (EbgA) [UQA50363.1]; ITG12_16685 [UQA50756.1]
GH3 (5): ITG12_24385 [UQA52943.1]; ITG12_23980 [UQA54392.1]; ITG12_25570 [UQA53167.1]; ITG12_20100 [UQA54361.1]; ITG12_08425 (NagZ) [UQA49274.1]
GH4 (3): ITG12_13280 [UQA50135.1]; ITG12_15440 [UQA50521.1]; ITG12_24250 [UQA52917.1]
GH8 (1): ITG12_07020 (BcsZ) [UQA52064.1]
GH9 (1): ITG12_14175 [UQA50279.1]
GH13 (7): ITG12_10785 [UQA49711.1]; ITG12_23795 [UQA52833.1]; ITG12_17465 [UQA53537.1]; ITG12_20075 (AmyS) [UQA54029.1]; ITG12_23395 [UQA52755.1]; ITG12_07595 (TreC) [UQA52152.1]; ITG12_23590 [UQA52794.1]
GH18 (1): ITG12_21495 [UQA54300.1]
GH18+CBM5 (1): ITG12_25070 [UQA53072.1]
GH18+CBM73 (1): ITG12_20175 [UQA54045.1]
GH19 (1): ITG12_25895 [UQA53222.1]
GH20 (3): ITG12_07280 [UQA52111.1]; ITG12_21850 [UQA52465.1]; ITG12_14165 [UQA50277.1]
GH23 (8): ITG12_07830 (MltF) [UQA52197.1]; ITG12_14505 [UQA50343.1]; ITG12_13415 (MltC) [UQA50142.1]; ITG12_05110 [UQA51712.1]; ITG12_08395 [UQA49268.1]; ITG12_08370 [UQA49263.1]; ITG12_14685 (MltC) [UQA50377.1]; ITG12_26205 [UQA54413.1]
GH23+CBM50+CBM50+CBM50 (1): ITG12_15170 [UQA50471.1]
GH36 (3): ITG12_04625 [UQA51618.1]; ITG12_00550 [UQA50882.1]; ITG12_16700 [UQA50759.1]
GH38 (1): ITG12_21780 (MngB) [UQA52451.1]
GH63 (2): ITG12_25330 (YgjK) [UQA53123.1]; ITG12_14595 (YgjK) [UQA50359.1]
GH73 (1): ITG12_07150 (FlgJ) [UQA52087.1]
GH77 (1): ITG12_23620 (MalQ) [UQA52800.1]
GH92 (5): ITG12_22980 [UQA52679.1]; ITG12_22985 [UQA52680.1]; ITG12_22990 [UQA52681.1]; ITG12_22995 [UQA52682.1]; ITG12_22975 [UQA52678.1]
GH94 (1): ITG12_14160 [UQA50276.1]
GH102 (1): ITG12_14810 (MltA) [UQA50401.1]
GH103 (1): ITG12_06670 [UQA51997.1]
GH171 (1): ITG12_23975 [UQA54391.1]
GHnc (7): ITG12_27270 [UQA54436.1]; ITG12_02955 [UQA51305.1]; ITG12_06475 [UQA51961.1]; ITG12_06460 [UQA51959.1]; ITG12_13925 [UQA50231.1]; ITG12_07550 [UQA52143.1]; ITG12_16460 (MltG) [UQA50713.1]
GT1 (1): ITG12_09230 [UQA49424.1]
GT2 (7): ITG12_04370 [UQA51568.1]; ITG12_09955 [UQA49563.1]; ITG12_00075 [UQA50793.1]; ITG12_06595 [UQA51984.1]; ITG12_20370 [UQA54084.1]; ITG12_03275 [UQA51365.1]; ITG12_07030 (BcsA) [UQA52066.1]
GT4 (11): ITG12_09805 [UQA49534.1]; ITG12_03525 [UQA51409.1]; ITG12_03270 [UQA51364.1]; ITG12_17260 [UQA53496.1]; ITG12_17245 [UQA53493.1]; ITG12_03245 [UQA51360.1]; ITG12_09960 [UQA49564.1]; ITG12_03240 [UQA51359.1]; ITG12_03235 [UQA51358.1]; ITG12_09815 [UQA49536.1]; ITG12_20375 [UQA54085.1]
GT5 (1): ITG12_05780 (GlgA) [UQA51836.1]
GT9 (2): ITG12_09865 (WaaF) [UQA49545.1]; ITG12_09950 [UQA49562.1]
GT19 (1): ITG12_15125 (LpxB) [UQA50462.1]
GT28 (1): ITG12_08830 (MurG) [UQA49349.1]
GT30 (1): ITG12_09870 (WaaA) [UQA49546.1]
GT35 (1): ITG12_23625 [UQA52801.1]
GT51 (3): ITG12_23595 (MtgA) [UQA52795.1]; ITG12_12660 [UQA50025.1]; ITG12_14110 (MrcB) [UQA50266.1]
GT119 (3): ITG12_08835 (FtsW) [UQA49350.1]; ITG12_07545 (RodA) [UQA52142.1]; ITG12_24670 (RodA) [UQA52998.1]
GT121 (2): ITG12_09795 [UQA49532.1]; ITG12_03255 [UQA51362.1]
GTnc (2): ITG12_03260 [UQA52336.1]; ITG12_09920 (PseG) [UQA49556.1]
PL6 (1): ITG12_05135 [UQA51717.1]
PL7 (3): ITG12_16555 [UQA50732.1]; ITG12_24060 [UQA52882.1]; ITG12_05070 [UQA51704.1]
PL15 (1): ITG12_24065 [UQA52883.1]
PL17 (2): ITG12_05065 [UQA51703.1]; ITG12_05060 [UQA51702.1]
PL38 (1): ITG12_05120 [UQA51714.1]
CE4+CBM12+CBM12 (1): ITG12_13260 (CoD) [UQA50131.1]
CE9 (1): ITG12_06910 (NagA) [UQA52043.1]
CE11 (1): ITG12_08805 (LpxC) [UQA49344.1]
AA10+CBM5 (2): ITG12_25245 [UQA54403.1]; ITG12_03530 [UQA51410.1]
CBM5 (4): ITG12_03420 [UQA51390.1]; ITG12_17040 [UQA53453.1]; ITG12_03425 [UQA51391.1]; ITG12_24085 [UQA52887.1]
CBM5+CBM5 (1): ITG12_03430 [UQA51392.1]
CBM5+CBM73 (1): ITG12_02600 [UQA51235.1]
CBM5+CBM73+GH18 (1): ITG12_14955 [UQA50430.1]
CBM5+GH18+CBM5 (1): ITG12_19325 [UQA53887.1]
CBM5+GH19 (1): ITG12_08010 [UQA52230.1]
CBM12 (1): ITG12_01895 [UQA51106.1]
CBM34+GH13 (1): ITG12_16325 (MalZ) [UQA50688.1]
CBM41+CBM48+GH13 (1): ITG12_23785 (PulA) [UQA52831.1]
CBM48+GH13 (2): ITG12_23615 (GlgB) [UQA52799.1]; ITG12_23815 (GlgX) [UQA52837.1]
CBM50 (2): ITG12_11145 [UQA49782.1]; ITG12_13765 [UQA50210.1]
CBM50+CBM50+CBM50 (1): ITG12_12345 [UQA49963.1]
CBM69 (1): ITG12_23800 [UQA52834.1]
CBM73+GH18 (1): ITG12_18930 [UQA53811.1]